Organism: Tamilnaduibacter salinus. Proteins placed by automatic annotation (unreviewed entries).

Member: apolipoprotein N-acyltransferase (EC 2.3.1.269). Genes: lnt (CF392_07100, A0A2A2I2G5)
  N-terminal S-1,2-diacyl-sn-glyceryl-L-cysteinyl-[lipoprotein] + a glycerophospholipid = N-acyl-S-1,2-diacyl-sn-glyceryl-L-cysteinyl-[lipoprotein] + a 2-acyl-sn-glycero-3-phospholipid + H(+) [RHEA:48228]

Pathway: lipoprotein biosynthesis (N-acyl transfer) (protein modification) in Tamilnaduibacter salinus.
